Ribosome 30S subunit in Citrobacter freundii CFNIH1

Genome GCA_000648515.1 (Gammaproteobacteria); 21 of 21 orthologous groups present.

- RpsA, Ribosomal protein S1 (COG0539): CFNIH1_14580 (AHY12696.1, 557 aa)
- RpsB, Ribosomal protein S2 (COG0052): CFNIH1_10525 (AHY11927.1, 241 aa)
- RpsC, Ribosomal protein S3 (COG0092): CFNIH1_04245 (AHY10749.1, 233 aa)
- RpsD, Ribosomal protein S4 or related protein (COG0522): CFNIH1_04155 (AHY10731.1, 206 aa)
- RpsE, Ribosomal protein S5 (COG0098): CFNIH1_04190 (AHY10738.1, 167 aa)
- RpsF, Ribosomal protein S6 (COG0360): CFNIH1_08640 (AHY11569.1, 131 aa)
- RpsG, Ribosomal protein S7 (COG0049): CFNIH1_04380 (AHY10776.1, 156 aa)
- RpsH, Ribosomal protein S8 (COG0096): CFNIH1_04205 (AHY10741.1, 130 aa)
- RpsI, Ribosomal protein S9 (COG0103): CFNIH1_03365 (AHY10593.1, 130 aa)
- RpsJ, Ribosomal protein S10 (COG0051): CFNIH1_04280 (AHY10756.1, 103 aa)
- RpsK, Ribosomal protein S11 (COG0100): CFNIH1_04160 (AHY10732.1, 129 aa)
- RpsL, Ribosomal protein S12 (COG0048): CFNIH1_04385 (AHY10777.1, 124 aa)
- RpsM, Ribosomal protein S13 (COG0099): CFNIH1_04165 (AHY10733.1, 118 aa)
- RpsN, Ribosomal protein S14 (COG0199): CFNIH1_04210 (AHY10742.1, 101 aa)
- RpsO, Ribosomal protein S15P/S13E (COG0184): CFNIH1_03015 (AHY10525.1, 89 aa)
- RpsP, Ribosomal protein S16 (COG0228): CFNIH1_24440 (AHY14566.1, 82 aa)
- RpsQ, Ribosomal protein S17 (COG0186): CFNIH1_04230 (AHY10746.1, 84 aa)
- RpsR, Ribosomal protein S18 (COG0238): CFNIH1_08650 (AHY11571.1, 75 aa)
- RpsS, Ribosomal protein S19 (COG0185): CFNIH1_04255 (AHY10751.1, 92 aa)
- RpsT, Ribosomal protein S20 (COG0268): CFNIH1_09815 (AHY11789.1, 87 aa)
- RpsU, Ribosomal protein S21 (COG0828): CFNIH1_02565 (AHY10438.1, 71 aa)
